L-glutamate degradation IV

Organism: Glycine max
Source: SoyCyc table of 20230103 (computationally predicted pathway/genome database)

Identifier: PWY-4321
Synonyms: GABA shunt; 4-aminobutyrate shunt; γ-aminobutyrate shunt
Pathway class: L-glutamate Degradation
Evidence in the reference record: computational

Summary (from the reference record of this pathway):
4-aminobutanoate (GABA) is the major inhibitory neurotransmitter in the mammalian brain. Recent findings suggest that GABA has a role as a signal molecule in plants as well [PMID 15003233]. In both animals and plants GABA is produced by the cytosolic enzyme glutamate decarboxylase. GABA is degraded to succinate by the enzymes γ-aminobutyrate transaminase and NAD-dependent succinate semialdehyde dehydrogenase. The transamination of (GABA) with 2-oxoglutarate to form succinate semialdehyde was first discovered in mammalian brain [PMID 13044808]. The action of these three enzymes combined defines a short pathway known as the GABA shunt, since it channels glutamate into the the TCA cycle I (prokaryotic) bypassing two steps of that cycle. This eukaryotic pathway starts at the cytosol, where GABA is formed from glutamate. GABA then enters the mytochondrion, where the other two enzymes operate [PMID 15003233]. An alternative route of converting succinic semialdehyde is via the cytosolic enzyme γ-hydroxybutyrate dehydrogenase. The role of the alternative product 4-hydroxybutyrate in plants is unclear. While mammals only have 2-oxoglutarate-dependent GABA-transaminase (see GABA shunt), both 2-oxoglutarate-dependent and pyruvate-dependent GABA-transaminase activities have been detected in crude plant extracts. The physiological roles and significance of this pathway include: 1) Assimilates carbons from glutamate to succinate which then enters the TCA cycle and thus functions as part of the mechanism plants use to maintain the carbon-nitrogen balance; 2) Protects plants from oxidative stress by providing the mitochondrial respiratory chain with NADH and succinate, generated in the succinic semialdehyde dehydrogenase reaction; 3) Glutamate decarboxylase (GAD) is activated by acidic pH, and that the reaction catalyzed by GAD removes protons suggesting the pathway may also regulate the cytosolic pH balance; 4) The intermediate metabolite γ-aminobutyrate (GABA) is speculated to function as a nitrogen storage form, a deterrent of plant pathogen, an osmo-regulator, and a plant signal molecule involved in pollen tube growth. For a comprehensive review see [PMID 15003233].

Reactions in order:
1. L-glutamate + H+ => 4-aminobutanoate + CO2 (EC 4.1.1.15; GLUTDECARBOX-RXN)
   enzyme: glutamate decarboxylase A, encoded by Glyma.16G218500, Glyma.02G241400, Glyma.08G091301, Glyma.08G091400, Glyma.08G091500, Glyma.11G213000, Glyma.09G168900, Glyma.05G136100, Glyma.14G211100, Glyma.18G043600
2. 4-aminobutanoate + 2-oxoglutarate => succinate semialdehyde + L-glutamate (EC 2.6.1.19; GABATRANSAM-RXN)
   enzyme: 4-aminobutyrate aminotransferase, encoded by Glyma.12G022300, Glyma.11G096200, Glyma.03G057900, Glyma.19G055966
3. H+ + NADPH + succinate semialdehyde => NADP+ + 4-hydroxybutanoate (EC 1.1.1; RXN-11002)
   enzyme: succinate semialdehyde reductase (NADPH), encoded by Glyma.08G004800, Glyma.05G197400
4. 4-aminobutanoate + pyruvate => succinate semialdehyde + L-alanine (EC 2.6.1.96; RXN-6902)
   enzyme: gamma aminobutyrate transaminase, encoded by Glyma.12G022300, Glyma.11G096200, Glyma.03G057900, Glyma.19G055966
   follows step 1
5. succinate semialdehyde + H2O + NAD+ => succinate + NADH + 2 H+ (EC 1.2.1.24; SUCCINATE-SEMIALDEHYDE-DEHYDROGENASE-RXN)
   enzyme: succinate semialdehyde dehydrogenase (NAD+), encoded by Glyma.16G028700, Glyma.08G163700, Glyma.15G263500, Glyma.07G059800, Glyma.14G019500
   follows step 2

Genes (21): Glyma.16G218500, Glyma.02G241400, Glyma.08G091301, Glyma.08G091400, Glyma.08G091500, Glyma.11G213000, Glyma.09G168900, Glyma.05G136100, Glyma.14G211100, Glyma.18G043600, Glyma.12G022300, Glyma.11G096200, Glyma.03G057900, Glyma.19G055966, Glyma.08G004800, Glyma.05G197400, Glyma.16G028700, Glyma.08G163700, Glyma.15G263500, Glyma.07G059800, Glyma.14G019500
